One subsystem of AGORA2 Prevotella nigrescens F0103, a genome-scale metabolic model of Prevotella nigrescens F0103, version 2.01: 8 reactions and 7 genes.
Reactions are grouped by the subsystem they have in other AGORA2 strains.

reaction | equation | compartment | EC | gene rule | PMID
2-dehydro-3-deoxy-6-phosphogalactonate aldolase | 2-Dehydro-3-deoxy-D-galactonate 6-phosphate ⇌ Glyceraldehyde 3-phosphate + Pyruvate | cytoplasm | 4.1.2.21 | HMPREF0662_RS05535 or WP_004363101.1 | -
3-Ketolactose galactohydrolase | 3-Ketolactose + Water ⇌ 3-Keto-beta-D-galactose + beta D-glucose | cytoplasm | - | HMPREF0662_RS05335 or HMPREF0662_RS10555 or HMPREF0662_RS10550 | -
b-galactosidase | Water + Lactose → D-Galactose + D-glucose | cytoplasm | 3.2.1.23 | HMPREF0662_RS10550 or HMPREF0662_RS10555 or HMPREF0662_RS05335 or HMPREF0662_RS10555 or HMPREF0662_RS10550 or HMPREF0662_RS05335 | -
Galactokinase | ATP + D-Galactose → ADP + D-galactopyranose 1-phosphate + proton | cytoplasm | 2.7.1.6 | - | -
UDPglucose-Hexose-1-Phosphate Uridylyltransferase | D-galactopyranose 1-phosphate + UDPglucose ⇌ D-Glucose 1-phosphate + UDP-D-galactose(2-) | cytoplasm | 2.7.7.12 | - | -
UTP-Glucose-1-Phosphate Uridylyltransferase | D-Glucose 1-phosphate + proton + UTP ⇌ Diphosphate + UDPglucose | cytoplasm | 2.7.7.9 | - | -
UDPglucose 4-Epimerase | UDPglucose ⇌ UDP-D-galactose(2-) | cytoplasm | 5.1.3.2 | HMPREF0662_RS01185 | -
1,4-Lactone hydroxyacylhydrolase | 1,4-Lactone + Water ⇌ 4-Hydroxyacid + proton | cytoplasm | - | pth [WP_004362140.1] | -

Genes: HMPREF0662_RS05535, WP_004363101.1, HMPREF0662_RS05335, HMPREF0662_RS10555, HMPREF0662_RS10550, pth, HMPREF0662_RS01185

Subsystem: Galactose metabolism